DUMP biosynthesis in Eurystomus gularis

Class: Pyrimidine metabolism. Proteins placed by automatic annotation (unreviewed entries).

Sub-pathway: dUMP from dCTP (dUTP route)
Step 2 of 2: dUTP diphosphatase (EC 3.6.1.23). Genes: Dut (EURGUL_R12878, A0A7L4CTQ8)
  dUTP + H2O = dUMP + diphosphate + H(+) [RHEA:10248]
